MapMan bin: Lipid metabolism > glycerolipid metabolism > glycerolipid degradation > phospholipase activities > phospholipase A2 activities > phospholipase A2 (pPLA2-I)
Species: Physcomitrium patens
Database: MapMan bin assignment (MapMan store resource 542)
Identifier: 5.2.10.2.2.2
Parent bin: Lipid metabolism > glycerolipid metabolism > glycerolipid degradation > phospholipase activities > phospholipase A2 activities

Genes assigned to this bin (1):
- pp3c14_24720v3.1
